A KEGG organism pathway
Organism: Agrobacterium salinitolerans (Prokaryotes > Bacteria > Alphaproteobacteria > Agrobacterium)
Genes are placed on KEGG's reference pathway by orthology. The organism may not use every step.
Only part of this genome's gene assignments is listed here.

Genes
rplA (CFBP5507_08690): large subunit ribosomal protein L1 [K02863]
rplJ (CFBP5507_08685): large subunit ribosomal protein L10 [K02864]
rplK (CFBP5507_08695): large subunit ribosomal protein L11 [K02867]
rplN (CFBP5507_08575): large subunit ribosomal protein L14 [K02874]
rplO (CFBP5507_08530): large subunit ribosomal protein L15 [K02876]
rplP (CFBP5507_08590): large subunit ribosomal protein L16 [K02878]
rplQ (CFBP5507_08495): large subunit ribosomal protein L17 [K02879]
rplR (CFBP5507_08545): large subunit ribosomal protein L18 [K02881]
rplB (CFBP5507_08610): large subunit ribosomal protein L2 [K02886]
rplT (CFBP5507_14180): large subunit ribosomal protein L20 [K02887]
rplU (CFBP5507_12720): large subunit ribosomal protein L21 [K02888]
rplV (CFBP5507_08600): large subunit ribosomal protein L22 [K02890]
rplX (CFBP5507_08570): large subunit ribosomal protein L24 [K02895]
rpmA (CFBP5507_12715): large subunit ribosomal protein L27 [K02899]
rpmB (CFBP5507_20915): large subunit ribosomal protein L28 [K02902]
rpmC (CFBP5507_08585): large subunit ribosomal protein L29 [K02904]
rplC (CFBP5507_08625): large subunit ribosomal protein L3 [K02906]
rpmD (CFBP5507_08535): large subunit ribosomal protein L30 [K02907]
rpmE (CFBP5507_20355): large subunit ribosomal protein L31 [K02909]
rpmF (CFBP5507_13500): large subunit ribosomal protein L32 [K02911]
rpmG (CFBP5507_04890): large subunit ribosomal protein L33 [K02913]
rpmH (CFBP5507_00305): large subunit ribosomal protein L34 [K02914]
rpmI (CFBP5507_14175): large subunit ribosomal protein L35 [K02916]
ykgO (CFBP5507_20290): large subunit ribosomal protein L36 [K02919]
rplD (CFBP5507_08620): large subunit ribosomal protein L4 [K02926]
rplE (CFBP5507_08565): large subunit ribosomal protein L5 [K02931]
rplL (CFBP5507_08680): large subunit ribosomal protein L7/L12 [K02935]
rplI (CFBP5507_03590): large subunit ribosomal protein L9 [K02939]
rpsA (CFBP5507_18455): small subunit ribosomal protein S1 [K02945]
rpsK (CFBP5507_08505): small subunit ribosomal protein S11 [K02948]
rpsL (CFBP5507_08650): small subunit ribosomal protein S12 [K02950]
rpsM (CFBP5507_08510): small subunit ribosomal protein S13 [K02952]
rpsN (CFBP5507_08560): small subunit ribosomal protein S14 [K02954]
rpsO (CFBP5507_13365): small subunit ribosomal protein S15 [K02956]
rpsP (CFBP5507_12295): small subunit ribosomal protein S16 [K02959]
rpsQ (CFBP5507_08580): small subunit ribosomal protein S17 [K02961]
rpsR (CFBP5507_03600): small subunit ribosomal protein S18 [K02963]
rpsS (CFBP5507_08605): small subunit ribosomal protein S19 [K02965]
rpsB (CFBP5507_05280): small subunit ribosomal protein S2 [K02967]
rpsT (CFBP5507_14680): small subunit ribosomal protein S20 [K02968]
rpsU (CFBP5507_14835): 30S ribosomal protein S21 [K02970]
rpsC (CFBP5507_08595): small subunit ribosomal protein S3 [K02982]
rpsD (CFBP5507_08210): small subunit ribosomal protein S4 [K02986]
rpsE (CFBP5507_08540): small subunit ribosomal protein S5 [K02988]
rpsF (CFBP5507_03605): small subunit ribosomal protein S6 [K02990]
rpsG (CFBP5507_08645): small subunit ribosomal protein S7 [K02992]
rpsH (CFBP5507_08555): small subunit ribosomal protein S8 [K02994]
rpsI (CFBP5507_04655): small subunit ribosomal protein S9 [K02996]

The pathway described above: Ribosome - Agrobacterium salinitolerans
KEGG pathway asal03010
Class: Genetic Information Processing > Translation
